A KEGG organism pathway
Organism: Pyrococcus horikoshii (Prokaryotes > Archaea > Methanobacteriota > Pyrococcus)
Projected from a reference pathway through KEGG orthologs, so not all of it need apply to this organism.

Reaction sequence 1 (genes listed for only part of it)
1) Acetyl-CoA <=> Acetoacetyl-CoA. 2 Acetyl-CoA <=> CoA + Acetoacetyl-CoA (R00238, EC 2.3.1.9). Catalysed by acetyl-CoA C-acetyltransferase: PH0676.
2) Acetoacetyl-CoA + Acetyl-CoA => (S)-3-Hydroxy-3-methylglutaryl-CoA. (S)-3-Hydroxy-3-methylglutaryl-CoA + CoA <=> Acetyl-CoA + H2O + Acetoacetyl-CoA (R01978, EC 2.3.3.10). Catalysed by hydroxymethylglutaryl-CoA synthase: PH0677.
3) (S)-3-Hydroxy-3-methylglutaryl-CoA => (R)-Mevalonate. (R)-Mevalonate + CoA + 2 NADP+ <=> (S)-3-Hydroxy-3-methylglutaryl-CoA + 2 NADPH + 2 H+ (R02082, EC 1.1.1.34). Catalysed by hydroxymethylglutaryl-CoA reductase (NADPH): PH1805.
4) (R)-Mevalonate => (R)-5-Phosphomevalonate. ATP + (R)-Mevalonate <=> ADP + (R)-5-Phosphomevalonate (R02245, EC 2.7.1.36). Catalysed by mevalonate kinase: PH1625.
5) (R)-5-Phosphomevalonate => trans-Anhydromevalonate 5-phosphate. (R)-5-Phosphomevalonate <=> trans-Anhydromevalonate 5-phosphate + H2O (R12894, EC 4.2.1.182). Catalysed by phosphomecalonate degydratase small subunit: PH0353; phosphomecalonate degydratase large subunit: PH0354.
6) trans-Anhydromevalonate 5-phosphate => Isopentenyl phosphate. trans-Anhydromevalonate 5-phosphate <=> Isopentenyl phosphate + CO2 (R12895, EC 4.1.1.126). Catalysed by flavin prenyltransferase: PH1014; anhydromevalonate phosphate decarboxylase: PH0963.
7) From the product of step 3: (R)-Mevalonate => (R)-Mevalonate 3-phosphate. Reaction R10779. No gene is listed for this step.
8) (R)-Mevalonate 3-phosphate => (R)-Mevalonate 3,5-bisphosphate. Reaction R10780. No gene is listed for this step.
9) (R)-Mevalonate 3,5-bisphosphate => Isopentenyl phosphate. Reaction R10781. No gene is listed for this step.
10) Isopentenyl phosphate => Isopentenyl diphosphate. ATP + Isopentenyl phosphate <=> ADP + Isopentenyl diphosphate (R10093, EC 2.7.4.26). Catalysed by isopentenyl phosphate kinase: PH1623.
11) Isopentenyl diphosphate <=> Dimethylallyl diphosphate (R01123, EC 5.3.3.2). Catalysed by isopentenyl-diphosphate Delta-isomerase: PH1202.

Reaction sequence 2
1) Dimethylallyl diphosphate + Isopentenyl diphosphate => Geranyl diphosphate. Dimethylallyl diphosphate + Isopentenyl diphosphate <=> Diphosphate + Geranyl diphosphate (R01658, EC 2.5.1.1). Catalysed by geranylgeranyl diphosphate synthase, type I: PH1072.
2) Geranyl diphosphate + Isopentenyl diphosphate => trans,trans-Farnesyl diphosphate. Geranyl diphosphate + Isopentenyl diphosphate <=> Diphosphate + trans,trans-Farnesyl diphosphate (R02003, EC 2.5.1.10). Catalysed by geranylgeranyl diphosphate synthase, type I: PH1072.
3) trans,trans-Farnesyl diphosphate + Isopentenyl diphosphate => Geranylgeranyl diphosphate. trans,trans-Farnesyl diphosphate + Isopentenyl diphosphate <=> Diphosphate + Geranylgeranyl diphosphate (R02061, EC 2.5.1.29). Catalysed by geranylgeranyl diphosphate synthase, type I: PH1072.

Further reactions
  Geranylgeranyl diphosphate => tritrans,heptacis-Undecaprenyl diphosphate. Geranylgeranyl diphosphate + 7 Isopentenyl diphosphate <=> 7 Diphosphate + tritrans,heptacis-Undecaprenyl diphosphate (R09730, EC 2.5.1.89). Catalysed by tritrans,polycis-undecaprenyl-diphosphate synthase [geranylgeranyl-diphosphate specific]: PH1590.

Compounds on the reference map, across all species
Pyruvate; Acetyl-CoA; D-Glyceraldehyde 3-phosphate; Isopentenyl diphosphate; Dimethylallyl diphosphate; Acetoacetyl-CoA; Geranyl diphosphate; Geranylgeranyl diphosphate; (S)-3-Hydroxy-3-methylglutaryl-CoA; (R)-Mevalonate; trans,trans-Farnesyl diphosphate; Dolichyl diphosphate; (R)-5-Phosphomevalonate; (2E,6E)-Farnesol; (R)-5-Diphosphomevalonate; all-trans-Hexaprenyl diphosphate; cis-1,4-Polyisoprene; 2-trans,6-trans-Farnesal; all-trans-Nonaprenyl diphosphate; all-trans-Octaprenyl diphosphate; all-trans-Heptaprenyl diphosphate; Protein C-terminal S-farnesyl-L-cysteine; di-trans,poly-cis-Undecaprenyl diphosphate; Protein C-terminal S-farnesyl-L-cysteine methyl ester; Phytyl diphosphate; ditrans,polycis-Polyprenyl diphosphate; 2-C-Methyl-D-erythritol 4-phosphate; 4-(Cytidine 5'-diphospho)-2-C-methyl-D-erythritol; 2-Phospho-4-(cytidine 5'-diphospho)-2-C-methyl-D-erythritol; 1-Deoxy-D-xylulose 5-phosphate; 2-C-Methyl-D-erythritol 2,4-cyclodiphosphate; 1-Hydroxy-2-methyl-2-butenyl 4-diphosphate; Isoprene; 2-cis,6-trans-Farnesyl diphosphate; all-trans-Decaprenyl diphosphate; trans,octacis-Decaprenyl diphosphate; Farnesylcysteine; 2-cis,6-cis-Farnesyl diphosphate; tritrans,heptacis-Undecaprenyl diphosphate; trans,polycis-Polyprenyl diphosphate; S-Farnesyl protein; trans,trans-Farnesyl phosphate

Name of this pathway: Terpenoid backbone biosynthesis - Pyrococcus horikoshii
KEGG pathway pho00900
Class: Metabolism > Metabolism of terpenoids and polyketides

Terpenoids, also known as isoprenoids, are a large class of natural products consisting of isoprene (C5) units. There are two biosynthetic pathways, the mevalonate pathway and the non-mevalonate pathway or the MEP/DOXP pathway, for the terpenoid building blocks: isopentenyl diphosphate (IPP) and dimethylallyl diphosphate (DMAPP). The action of prenyltransferases then generates higher-order building blocks: geranyl diphosphate (GPP), farsenyl diphosphate (FPP), and geranylgeranyl diphosphate (GGPP), which are the precursors of monoterpenoids (C10), sesquiterpenoids (C15), and diterpenoids (C20), respectively. Condensation of these building blocks gives rise to the precursors of sterols (C30) and carotenoids (C40). The MEP/DOXP pathway is absent in higher animals and fungi, but in green plants the MEP/DOXP and mevalonate pathways co-exist in separate cellular compartments. The MEP/DOXP pathway, operating in the plastids, is responsible for the formation of essential oil monoterpenes and linalyl acetate, some sesquiterpenes, diterpenes, and carotenoids and phytol. The mevalonate pathway, operating in the cytosol, gives rise to triterpenes, sterols, and most sesquiterpenes.

Modules complete in this genome
  C10-C20 isoprenoid biosynthesis, bacteria (M00364)
  C10-C20 isoprenoid biosynthesis, archaea (M00365)
  C5 isoprenoid biosynthesis, mevalonate pathway, archaea (M00849)
